Biosynthesis of various plant secondary metabolites - Methylophilus medardicus
KEGG pathway mmec00999
Organism: Methylophilus medardicus (Prokaryotes > Bacteria > Betaproteobacteria > Methylophilus)
The steps and any description are KEGG's general ones. This genome's genes are matched to them by orthology.
Only part of this genome's gene assignments is listed here.
Class: Metabolism > Biosynthesis of other secondary metabolites

[Reactions]
3-Dehydroshikimate => 3,5-Dehydroshikimate. 3-Dehydroshikimate + NADP+ <=> 3,5-Dehydroshikimate + NADPH + H+ (R12885, EC 1.1.1.25). Catalysed by shikimate dehydrogenase: aroE (FIU01_11875).
